Methylerythritol phosphate pathway

Organism: Quercus lobata
Source: Plant Reactome R-QLO-1119464; GO: isopentenyl diphosphate biosynthetic process, methylerythritol phosphate pathway (GO:0019288)

Inferred computationally, by protein orthology, from the curated rice pathway; names of forms and residue numbers follow that pathway's proteins.

Part of: Cofactor biosyntheses

Steps, following the curated links (steps without a link are placed after those that make their inputs):

(1) 1-deoxy-D-xylulose-5-phosphate synthase
GA3P + PYR -> 1-deoxy-D-xylulose 5-phosphate + CO2
Location: plastid stroma
Catalysed by: 1-deoxy-D-xylulose-5-phosphate synthase, 1-deoxy-D-xylulose-5-phosphate synthase activity (EC 2.2.1.7)
Where:
  GA3P = D-glyceraldehyde 3-phosphate(2-)
  PYR = pyruvate
  1-deoxy-D-xylulose-5-phosphate synthase = any of QL06p006770, DXPS3

(2) 2-C-methyl-D-erythritol-4-phosphate+NADP+->1-deoxy-D-xylulose 5-phosphate+NADPH
1-deoxy-D-xylulose 5-phosphate + NADPH -> 2-C-methyl-D-erythritol-4-phosphate + NADP+
Location: plastid stroma
Catalysed by: DXR, 1-deoxy-D-xylulose-5-phosphate reductoisomerase activity (EC 1.1.1.267)
Where:
  2-C-methyl-D-erythritol-4-phosphate = 2-C-methyl-D-erythritol 4-(dihydrogen phosphate)
Follows, from another pathway: 1-deoxy-D-xylulose-5-phosphate synthase (in Pyridoxal 5'-phosphate biosynthesis)
Next: step 3

(3) 2-C-methyl-D-erythritol 4-phosphate cytidylyltransferase
2-C-methyl-D-erythritol-4-phosphate + CTP -> 4-(cytidine 5'-diphospho)-2-C-methyl-D-erythritol + PPi
Location: plastid stroma
Catalysed by: ISPD, 2-C-methyl-D-erythritol 4-phosphate cytidylyltransferase activity (EC 2.7.7.60)
Where:
  4-(cytidine 5'-diphospho)-2-C-methyl-D-erythritol = 4-CDP-2-C-methyl-D-erythritol
Next: step 4

(4) 4-(cytidine 5'-diphospho)-2-C-methyl-D-erythritol kinase
4-(cytidine 5'-diphospho)-2-C-methyl-D-erythritol + ATP -> 2-phospho-4-(cytidine 5'-diphospho)-2-C-methyl-D-erythritol + ADP
Location: plastid stroma
Catalysed by: CDPMEK, 4-(cytidine 5'-diphospho)-2-C-methyl-D-erythritol kinase activity (EC 2.7.1.148)
Where:
  2-phospho-4-(cytidine 5'-diphospho)-2-C-methyl-D-erythritol = 4-CDP-2-C-methyl-D-erythritol 2-phosphate
Next: step 5

(5) 2-C-methyl-D-erythritol 2,4-cyclodiphosphate synthase
2-phospho-4-(cytidine 5'-diphospho)-2-C-methyl-D-erythritol -> 2-C-methyl-D-erythritol-2,4-cyclodiphosphate + cytidine 5'-monophosphate
Location: plastid stroma
Catalysed by: 2-C-methyl-D-erythritol 2,4-cyclodiphosphate synthase., 2-C-methyl-D-erythritol 2,4-cyclodiphosphate synthase activity (EC 4.6.1.12)
Where:
  2-C-methyl-D-erythritol-2,4-cyclodiphosphate = 2-C-methyl-D-erythritol 2,4-cyclic diphosphate
  2-C-methyl-D-erythritol 2,4-cyclodiphosphate synthase. = any of ISPF, LOC115973896
Next: step 6

(6) 1-hydroxy-2-methyl-2-(E)-butenyl 4-diphosphate+H2O+a protein disulfide->2-C-methyl-D-erythritol-2,4-cyclodiphosphate+a protein dithiol
2-C-methyl-D-erythritol-2,4-cyclodiphosphate + a protein dithiol -> 1-hydroxy-2-methyl-2-(E)-butenyl 4-diphosphate + a protein disulfide + H2O
Location: plastid stroma
Catalysed by: HDS, oxidoreductase activity, acting on CH or CH2 groups, disulfide as acceptor (EC 1.17.4)
Where:
  a protein dithiol = protein dithiol
  1-hydroxy-2-methyl-2-(E)-butenyl 4-diphosphate = (2E)-4-hydroxy-3-methylbut-2-en-1-yl diphosphate
  a protein disulfide = protein disulfide

(7) 1-hydroxy-2-methyl-2-(E)-butenyl 4-diphosphate+NAD(P)H+H+->delta3-isopentenyl-PP+NAD(P)++H2O
1-hydroxy-2-methyl-2-(E)-butenyl 4-diphosphate + NAD(P)H + H+ -> IPPP + H2O + NAD(P)+
Location: plastid stroma
Catalysed by: Homologues of 4-hydroxy-3-methylbut-2-enyl diphosphate reductase (LOC_OS03G52170.1), 4-hydroxy-3-methylbut-2-enyl diphosphate reductase activity (EC 1.17.7.4)
Where:
  NAD(P)H = any of NADH, NADPH
  IPPP = isopentenyl diphosphate(3-)
  NAD(P)+ = any of NAD+, NADP+
  Homologues of 4-hydroxy-3-methylbut-2-enyl diphosphate reductase (LOC_OS03G52170.1) = any of QL11p041455, QL11p041692, QL11p041933, HDR, QL11p042219
Next: step 8
Leads on, in another pathway, to: isopentenyl-diphosphate delta-isomerase (in Mevalonate pathway)

(8) Isopentenyl-diphosphate delta-isomerase
IPPP -> DMAPP
Location: plastid stroma
Where:
  DMAPP = prenyl diphosphate
Follows, from another pathway: diphosphomevalonate decarboxylase (in Mevalonate pathway)

(9) 1-hydroxy-2-methyl-2-(E)-butenyl 4-diphosphate+NAD(P)H+H+->dimethylallyl-PP+NAD(P)++H2O
1-hydroxy-2-methyl-2-(E)-butenyl 4-diphosphate + NAD(P)H + H+ -> DMAPP + NAD(P)+ + H2O
Location: plastid stroma
Catalysed by: Homologues of 4-hydroxy-3-methylbut-2-enyl diphosphate reductase (LOC_OS03G52170.1), 4-hydroxy-3-methylbut-2-enyl diphosphate reductase activity (EC 1.17.7.4)

Genes (13): CDPMEK, DXPS3, DXR, HDR, HDS, ISPD, ISPF, LOC115973896, QL06p006770, QL11p041455, QL11p041692, QL11p041933, QL11p042219